# Oropetium_20150105_20110 targets

Organism: Oropetium thomaeum
Source: PlantRegMap
Method: promoter scan with the factor's binding motif, no further support

Genes with the motif in their promoter (376):
Oropetium_20150105_11507, Oropetium_20150105_02511, Oropetium_20150105_24858, Oropetium_20150105_16567, Oropetium_20150105_23372, Oropetium_20150105_01518, Oropetium_20150105_25032, Oropetium_20150105_21137, Oropetium_20150105_20743, Oropetium_20150105_20366, Oropetium_20150105_12836, Oropetium_20150105_23767, Oropetium_20150105_12172, Oropetium_20150105_15655, Oropetium_20150105_26037, Oropetium_20150105_23977, Oropetium_20150105_04693, Oropetium_20150105_12415, Oropetium_20150105_06033, Oropetium_20150105_24279, Oropetium_20150105_01860, Oropetium_20150105_14010, Oropetium_20150105_20926, Oropetium_20150105_23536, Oropetium_20150105_09141,
Oropetium_20150105_15230, Oropetium_20150105_09612, Oropetium_20150105_16945, Oropetium_20150105_25924, Oropetium_20150105_24591, Oropetium_20150105_14437, Oropetium_20150105_18049, Oropetium_20150105_02287, Oropetium_20150105_27128, Oropetium_20150105_10405, Oropetium_20150105_22011, Oropetium_20150105_02131, Oropetium_20150105_17795, Oropetium_20150105_26372, Oropetium_20150105_11815, Oropetium_20150105_19537, Oropetium_20150105_27975, Oropetium_20150105_14789, Oropetium_20150105_08510, Oropetium_20150105_15600, Oropetium_20150105_00085, Oropetium_20150105_09589, Oropetium_20150105_10066, Oropetium_20150105_03480, Oropetium_20150105_27494,
Oropetium_20150105_18224, Oropetium_20150105_16493, Oropetium_20150105_20442, Oropetium_20150105_00595, Oropetium_20150105_17275, Oropetium_20150105_11423, Oropetium_20150105_15118, Oropetium_20150105_06748, Oropetium_20150105_10601, Oropetium_20150105_19841, Oropetium_20150105_23335, Oropetium_20150105_08300, Oropetium_20150105_04832, Oropetium_20150105_19593, Oropetium_20150105_27579, Oropetium_20150105_10994, Oropetium_20150105_25721, Oropetium_20150105_03043, Oropetium_20150105_05834, Oropetium_20150105_03080, Oropetium_20150105_01302, Oropetium_20150105_06485, Oropetium_20150105_20896, Oropetium_20150105_23016, Oropetium_20150105_06218,
Oropetium_20150105_03413, Oropetium_20150105_18764, Oropetium_20150105_24859, Oropetium_20150105_15209, Oropetium_20150105_19060, Oropetium_20150105_12466, Oropetium_20150105_02987, Oropetium_20150105_23407, Oropetium_20150105_06110, Oropetium_20150105_08182, Oropetium_20150105_27407, Oropetium_20150105_08372, Oropetium_20150105_07100, Oropetium_20150105_13930, Oropetium_20150105_28126, Oropetium_20150105_13697, Oropetium_20150105_20824, Oropetium_20150105_16057, Oropetium_20150105_04729, Oropetium_20150105_15540, Oropetium_20150105_22089, Oropetium_20150105_04648, Oropetium_20150105_15229, Oropetium_20150105_10154, Oropetium_20150105_17002,
Oropetium_20150105_07279, Oropetium_20150105_21980, Oropetium_20150105_13770, Oropetium_20150105_26783, Oropetium_20150105_21679, Oropetium_20150105_01529, Oropetium_20150105_03535, Oropetium_20150105_19384, Oropetium_20150105_06363, Oropetium_20150105_18758, Oropetium_20150105_22436, Oropetium_20150105_27478, Oropetium_20150105_25993, Oropetium_20150105_05413, Oropetium_20150105_04472, Oropetium_20150105_26782, Oropetium_20150105_22518, Oropetium_20150105_10873, Oropetium_20150105_24227, Oropetium_20150105_02721, Oropetium_20150105_18726, Oropetium_20150105_08945, Oropetium_20150105_13301, Oropetium_20150105_25910, Oropetium_20150105_02675,
Oropetium_20150105_24079, Oropetium_20150105_22007, Oropetium_20150105_17657, Oropetium_20150105_01981, Oropetium_20150105_24371, Oropetium_20150105_16364, Oropetium_20150105_12284, Oropetium_20150105_23064, Oropetium_20150105_05672, Oropetium_20150105_07749, Oropetium_20150105_03110, Oropetium_20150105_12645, Oropetium_20150105_10615, Oropetium_20150105_26714, Oropetium_20150105_11161, Oropetium_20150105_25293, Oropetium_20150105_26165, Oropetium_20150105_25424, Oropetium_20150105_12496, Oropetium_20150105_15487, Oropetium_20150105_24463, Oropetium_20150105_08050, Oropetium_20150105_21773, Oropetium_20150105_24846, Oropetium_20150105_02166,
Oropetium_20150105_12613, Oropetium_20150105_11377, Oropetium_20150105_22083, Oropetium_20150105_06269, Oropetium_20150105_15220, Oropetium_20150105_08953, Oropetium_20150105_26796, Oropetium_20150105_02920, Oropetium_20150105_21949, Oropetium_20150105_21140, Oropetium_20150105_22699, Oropetium_20150105_07169, Oropetium_20150105_00793, Oropetium_20150105_22335, Oropetium_20150105_16608, Oropetium_20150105_26995, Oropetium_20150105_07842, Oropetium_20150105_23846, Oropetium_20150105_01406, Oropetium_20150105_27704, Oropetium_20150105_10346, Oropetium_20150105_15549, Oropetium_20150105_28209, Oropetium_20150105_06625, Oropetium_20150105_01637,
Oropetium_20150105_03827, Oropetium_20150105_24913, Oropetium_20150105_08223, Oropetium_20150105_11934, Oropetium_20150105_18900, Oropetium_20150105_24170, Oropetium_20150105_02622, Oropetium_20150105_01284, Oropetium_20150105_16137, Oropetium_20150105_15282, Oropetium_20150105_24850, Oropetium_20150105_03027, Oropetium_20150105_24256, Oropetium_20150105_25217, Oropetium_20150105_24054, Oropetium_20150105_23610, Oropetium_20150105_21491, Oropetium_20150105_09072, Oropetium_20150105_11151, Oropetium_20150105_27151, Oropetium_20150105_09943, Oropetium_20150105_23891, Oropetium_20150105_18393, Oropetium_20150105_20573, Oropetium_20150105_04101,
Oropetium_20150105_21771, Oropetium_20150105_05274, Oropetium_20150105_05319, Oropetium_20150105_23939, Oropetium_20150105_00736, Oropetium_20150105_27493, Oropetium_20150105_09871, Oropetium_20150105_10169, Oropetium_20150105_14315, Oropetium_20150105_11478, Oropetium_20150105_22734, Oropetium_20150105_15560, Oropetium_20150105_10137, Oropetium_20150105_06663, Oropetium_20150105_14550, Oropetium_20150105_08805, Oropetium_20150105_02815, Oropetium_20150105_22776, Oropetium_20150105_13044, Oropetium_20150105_15414, Oropetium_20150105_04012, Oropetium_20150105_25102, Oropetium_20150105_23637, Oropetium_20150105_21452, Oropetium_20150105_16258,
Oropetium_20150105_28094, Oropetium_20150105_10845, Oropetium_20150105_09690, Oropetium_20150105_10189, Oropetium_20150105_06180, Oropetium_20150105_14136, Oropetium_20150105_05023, Oropetium_20150105_07381, Oropetium_20150105_15966, Oropetium_20150105_23036, Oropetium_20150105_20479, Oropetium_20150105_02436, Oropetium_20150105_16115, Oropetium_20150105_00627, Oropetium_20150105_23509, Oropetium_20150105_24851, Oropetium_20150105_15299, Oropetium_20150105_23832, Oropetium_20150105_26893, Oropetium_20150105_18061, Oropetium_20150105_09807, Oropetium_20150105_11717, Oropetium_20150105_06388, Oropetium_20150105_05099, Oropetium_20150105_08847,
Oropetium_20150105_27102, Oropetium_20150105_03192, Oropetium_20150105_11477, Oropetium_20150105_02343, Oropetium_20150105_20970, Oropetium_20150105_15527, Oropetium_20150105_13537, Oropetium_20150105_10878, Oropetium_20150105_20238, Oropetium_20150105_15270, Oropetium_20150105_18936, Oropetium_20150105_11915, Oropetium_20150105_17453, Oropetium_20150105_23413, Oropetium_20150105_19241, Oropetium_20150105_12158, Oropetium_20150105_27550, Oropetium_20150105_14682, Oropetium_20150105_02080, Oropetium_20150105_12687, Oropetium_20150105_21495, Oropetium_20150105_16939, Oropetium_20150105_23093, Oropetium_20150105_04717, Oropetium_20150105_11150,
Oropetium_20150105_21698, Oropetium_20150105_15659, Oropetium_20150105_26200, Oropetium_20150105_26263, Oropetium_20150105_01837, Oropetium_20150105_22373, Oropetium_20150105_19817, Oropetium_20150105_08994, Oropetium_20150105_20546, Oropetium_20150105_23650, Oropetium_20150105_09292, Oropetium_20150105_14079, Oropetium_20150105_22521, Oropetium_20150105_06804, Oropetium_20150105_09662, Oropetium_20150105_06208, Oropetium_20150105_20910, Oropetium_20150105_23429, Oropetium_20150105_03098, Oropetium_20150105_10153, Oropetium_20150105_02136, Oropetium_20150105_03094, Oropetium_20150105_07471, Oropetium_20150105_09093, Oropetium_20150105_13956,
Oropetium_20150105_19740, Oropetium_20150105_04362, Oropetium_20150105_00972, Oropetium_20150105_10244, Oropetium_20150105_06743, Oropetium_20150105_25736, Oropetium_20150105_04300, Oropetium_20150105_27430, Oropetium_20150105_17205, Oropetium_20150105_24555, Oropetium_20150105_15140, Oropetium_20150105_07134, Oropetium_20150105_22510, Oropetium_20150105_11050, Oropetium_20150105_21529, Oropetium_20150105_02063, Oropetium_20150105_06973, Oropetium_20150105_00455, Oropetium_20150105_25877, Oropetium_20150105_00394, Oropetium_20150105_11428, Oropetium_20150105_22239, Oropetium_20150105_03159, Oropetium_20150105_11053, Oropetium_20150105_12203,
Oropetium_20150105_16869, Oropetium_20150105_25806, Oropetium_20150105_21762, Oropetium_20150105_26632, Oropetium_20150105_15249, Oropetium_20150105_25522, Oropetium_20150105_04078, Oropetium_20150105_00231, Oropetium_20150105_09372, Oropetium_20150105_16841, Oropetium_20150105_24408, Oropetium_20150105_25986, Oropetium_20150105_00041, Oropetium_20150105_14777, Oropetium_20150105_25187, Oropetium_20150105_08541, Oropetium_20150105_27138, Oropetium_20150105_26797, Oropetium_20150105_01119, Oropetium_20150105_18607, Oropetium_20150105_02843, Oropetium_20150105_15108, Oropetium_20150105_11728, Oropetium_20150105_24036, Oropetium_20150105_05874,
Oropetium_20150105_10925, Oropetium_20150105_25784, Oropetium_20150105_24731, Oropetium_20150105_22106, Oropetium_20150105_16969, Oropetium_20150105_15018, Oropetium_20150105_19955, Oropetium_20150105_22213, Oropetium_20150105_09693, Oropetium_20150105_15648, Oropetium_20150105_23617, Oropetium_20150105_18089, Oropetium_20150105_15072, Oropetium_20150105_22806, Oropetium_20150105_25973, Oropetium_20150105_28229, Oropetium_20150105_12206, Oropetium_20150105_03608, Oropetium_20150105_09333, Oropetium_20150105_20505, Oropetium_20150105_21245, Oropetium_20150105_12277, Oropetium_20150105_00628, Oropetium_20150105_10950, Oropetium_20150105_08524,
Oropetium_20150105_26400
